Xylan degradation in Aspergillus glaucus CBS 516.65

Class: Glycan degradation. Proteins placed by automatic annotation (unreviewed entries).

Other members. Genes: ASPGLDRAFT_69522 (A0A1L9V878), ASPGLDRAFT_75292 (A0A1L9VFH1), ASPGLDRAFT_150015 (A0A1L9VII1), ASPGLDRAFT_118502 (A0A1L9VVF1)
